# thetaTry
Organism: Drosophila melanogaster
Protein name: Trypsin theta

Receptors in cell-cell communication lists:
Appl (Amyloid-beta-like protein): listed by FlyPhoneDB2; other; moderate rank; prediction
CG11007 (Thioredoxin-related transmembrane protein 2 homolog): listed by FlyPhoneDB2; other; moderate rank; prediction
CG14024: listed by FlyPhoneDB2; other; moderate rank; prediction
CG7565: listed by FlyPhoneDB2; other; low rank; prediction
Gyc32E (Guanylate cyclase 32E): listed by FlyPhoneDB2; other; moderate rank; prediction
IA-2: listed by FlyPhoneDB2; other; low rank; prediction
N (Neurogenic locus Notch protein): listed by FlyPhoneDB2; other; moderate rank; prediction
Nrk (Tyrosine-protein kinase transmembrane receptor Ror2): listed by FlyPhoneDB2; other; low rank; prediction
PGRP-LC (Peptidoglycan-recognition protein LC): listed by FlyPhoneDB2; other; moderate rank; prediction
flz (Serine protease filzig): listed by FlyPhoneDB2; other; moderate rank; prediction
sog (Dorsal-ventral patterning protein Sog): listed by FlyPhoneDB2; other; low rank; prediction
svr (Carboxypeptidase D): listed by FlyPhoneDB2; other; moderate rank; prediction